Pathway: Fructose and mannose metabolism - Pajaroellobacter abortibovis
KEGG pathway pabo00051
Organism: Pajaroellobacter abortibovis (Prokaryotes > Bacteria > Myxococcota > Pajaroellobacter)
Derived from the reference map by orthology, which does not show that the pathway is active here.
Class: Metabolism > Carbohydrate metabolism

GDP-Man biosynthesis, Man => GDP-Man (module M01015, partly present)
Step 1: D-Mannose => D-Mannose 6-phosphate. Reaction R01326. No gene is listed for this step.
Step 2: D-Mannose 6-phosphate <=> D-Mannose 1-phosphate (R01818, EC 5.4.2.8). Catalysed by phosphomannomutase / phosphoglucomutase: BCY86_00480.
Step 3: D-Mannose 1-phosphate => GDP-mannose. GTP + D-Mannose 1-phosphate <=> Diphosphate + GDP-mannose (R00885, EC 2.7.7.13). Catalysed by mannose-1-phosphate guanylyltransferase: BCY86_07020.

Further reactions
- D-Fructose 1,6-bisphosphate => D-Fructose 6-phosphate. D-Fructose 1,6-bisphosphate + H2O <=> D-Fructose 6-phosphate + Orthophosphate (R00762, EC 3.1.3.11). Catalysed by fructose-1,6-bisphosphatase I: BCY86_08485.
- D-Fructose 1,6-bisphosphate <=> D-Glyceraldehyde 3-phosphate. D-Fructose 1,6-bisphosphate <=> Glycerone phosphate + D-Glyceraldehyde 3-phosphate (R01068, EC 4.1.2.13). Catalysed by fructose-bisphosphate aldolase, class I: BCY86_08490.
- D-Glyceraldehyde 3-phosphate <=> Glycerone phosphate (R01015, EC 5.3.1.1). Catalysed by triosephosphate isomerase (TIM): BCY86_01740.
- D-Fructose 1-phosphate <=> Glycerone phosphate + D-Glyceraldehyde (R02568, EC 4.1.2.13). Catalysed by fructose-bisphosphate aldolase, class I: BCY86_08490.
